Selenocysteinyl-tRNA(Sec) biosynthesis in Edwardsiella tarda FL6-60

Class: Aminoacyl-tRNA biosynthesis. Proteins placed by automatic annotation (unreviewed entries).

Sub-pathway: L-seryl-tRNA(Sec) from L-serine and tRNA(Sec)
Step 1 of 1: serine--tRNA ligase (EC 6.1.1.11). Genes: serS (ETAF_1988, A0A0H3DVX5)
  tRNA(Sec) + L-serine + ATP = L-seryl-tRNA(Sec) + AMP + diphosphate + H(+) [RHEA:42580]
  tRNA(Ser) + L-serine + ATP = L-seryl-tRNA(Ser) + AMP + diphosphate + H(+) [RHEA:12292]

Sub-pathway: selenocysteinyl-tRNA(Sec) from L-seryl-tRNA(Sec) (bacterial route)
Step 1 of 1: L-seryl-tRNA(Sec) selenium transferase (EC 2.9.1.1). Genes: selA (ETAF_2815, A0A0H3DUG4)
  L-seryl-tRNA(Sec) + selenophosphate + H(+) = L-selenocysteinyl-tRNA(Sec) + phosphate [RHEA:22728]
